Pathway: Styrene degradation - Sphingomonas paludis CJ99
KEGG pathway spaf00643
Organism: Sphingomonas paludis CJ99 (Prokaryotes > Bacteria > Alphaproteobacteria > Sphingomonadales)
Projected from a reference pathway through KEGG orthologs, so not all of it need apply to this organism.
Only part of this genome's gene assignments is listed here.
Class: Metabolism > Xenobiotics biodegradation and metabolism

Reactions:
4-Maleylacetoacetate <=> 4-Fumarylacetoacetate (R03181, EC 5.2.1.2). Catalysed by maleylacetoacetate isomerase: maiA (ACPVPU_01030).
